EMBL GEMs Thioclava marina 11 10 0 13: Fatty Acid Degradation
Organism: Thioclava marina 11 10 0 13
3 reactions and 2 genes.
The model file names no subsystems; reactions are grouped by the subsystem or pathway that their identifiers have in BiGG, VMH, KEGG or MetaCyc, so a group may be only a fragment of its pathway.

- Crotonoyl-CoA + H+ + NADH → Butanoyl-CoA + NAD+ in the cytosol. Acyl-CoA dehydrogenase (butanoyl-CoA) (EC 1.3.99.2), encoded by WP_078575217.1.
- H+ + Trans-Hex-2-enoyl-CoA + NADH → Hexanoyl-CoA (n-C6:0CoA) + NAD+ in the cytosol. Acyl-CoA dehydrogenase (hexanoyl-CoA) (EC 1.3.1.44), encoded by WP_078575217.1.
- ATP + CoA + Tetradecanoate (n-C14:0) → AMP + Diphosphate + Tetradecanoyl-CoA (n-C14:0CoA) in the cytosol. Fatty acid  CoA ligase  tetradecanoate, encoded by WP_078574485.1.

Genes: WP_078575217.1, WP_078574485.1